Peptidoglycan recycling in Streptomyces adustus

Class: Cell wall biogenesis. Proteins placed by automatic annotation (unreviewed entries).

Member: anhydro-N-acetylmuramic acid kinase (EC 2.7.1.170). Genes: anmK (FNH09_06495, A0A5N8V7W0)
  1,6-anhydro-N-acetyl-beta-muramate + ATP + H2O = N-acetyl-D-muramate 6-phosphate + ADP + H(+) [RHEA:24952]
